# Other glycan degradation - Arthrobacter caoxuetaonis
KEGG pathway acao00511
Organism: Arthrobacter caoxuetaonis (Prokaryotes > Bacteria > Actinomycetota > Arthrobacter)
The steps and any description are KEGG's general ones. This genome's genes are matched to them by orthology.
Class: Metabolism > Glycan biosynthesis and metabolism

Genes
  NF551_03055: glycosyl hydrolase-related protein [K01191; EC 3.2.1.24]
